Organism: Smittium angustum. Proteins placed by automatic annotation (unreviewed entries).

Other members. Genes: MEF1 (BB558_004069, A0A2U1J4E3)

Pathway: polypeptide chain elongation (protein biosynthesis) in Smittium angustum.
